Pentose phosphate pathway in Photorhabdus hindustanensis

Class: Carbohydrate degradation. Proteins placed by automatic annotation (unreviewed entries).

Sub-pathway: D-ribose 5-phosphate from D-ribulose 5-phosphate (non-oxidative stage)
Step 1 of 1: ribose-5-phosphate isomerase (EC 5.3.1.6). Genes: rpiA (C6H66_17740, A0A0A0CQH3)
  aldehydo-D-ribose 5-phosphate = D-ribulose 5-phosphate [RHEA:14657]

Sub-pathway: D-glyceraldehyde 3-phosphate and beta-D-fructose 6-phosphate from D-ribose 5-phosphate and D-xylulose 5-phosphate (non-oxidative stage)
Step 2 of 3: transaldolase (EC 2.2.1.2). Genes: tal (C6H66_07330, A0A2S8Q4E4)
  D-sedoheptulose 7-phosphate + D-glyceraldehyde 3-phosphate = D-erythrose 4-phosphate + beta-D-fructose 6-phosphate [RHEA:17053]

Sub-pathway: D-ribulose 5-phosphate from D-glucose 6-phosphate (oxidative stage)
Step 2 of 3: 6-phosphogluconolactonase (EC 3.1.1.31). Genes: pgl (C6H66_20555, A0A2S8PW52)
  6-phospho-D-glucono-1,5-lactone + H2O = 6-phospho-D-gluconate + H(+) [RHEA:12556]
Step 3 of 3: phosphogluconate dehydrogenase (NADP(+)-dependent, decarboxylating) (EC 1.1.1.44). Genes: C6H66_21340 (A0A2S8PVQ1)
  6-phospho-D-gluconate + NADP(+) = D-ribulose 5-phosphate + CO2 + NADPH [RHEA:10116]
